EMBL GEMs Caldanaerobacter subterraneus subsp tengcongensis MB4: Alanine and Aspartate Metabolism
Organism: Caldanaerobacter subterraneus subsp tengcongensis MB4
7 reactions and 10 genes.
The model file names no subsystems; reactions are grouped by the subsystem or pathway that their identifiers have in BiGG, VMH, KEGG or MetaCyc, so a group may be only a fragment of its pathway.

reaction | equation | compartment | EC | gene rule | PMID
Alanine racemase | L-Alanine ⇌ D-Alanine | cytosol | 5.1.1.1 | WP_011025537.1 or WP_011026254.1 | -
L-alanine transaminase | 2-Oxoglutarate + L-Alanine ⇌ L-Glutamate + Pyruvate | cytosol | 2.6.1.2 | WP_011026464.1 | -
Aspartate transaminase | 2-Oxoglutarate + L-Aspartate ⇌ L-Glutamate + Oxaloacetate | cytosol | 2.6.1.1 | WP_011025229.1 or WP_011025660.1 | -
E L-alanine-alpha-keto acid aminotransferase | L-Alanine + Oxaloacetate ⇌ L-Aspartate + Pyruvate | cytosol | 2.6.1.12 | WP_011026609.1 | -
Asparagine synthase (glutamine-hydrolysing) | L-Aspartate + ATP + L-Glutamine + H2O → AMP + L-Asparagine + L-Glutamate + H+ + Diphosphate | cytosol | 6.3.5.4 | WP_009610417.1 or WP_011025210.1 | -
L-asparaginase | L-Asparagine + H2O → L-Aspartate + Ammonium | cytosol | 3.5.1.38 | WP_011025341.1 | -
L-aspartase | L-Aspartate → Fumarate + Ammonium | cytosol | 4.3.1.1 | WP_009610167.1 | -